A KEGG organism pathway
Organism: Hyalella azteca (Eukaryotes > Animals > other Arthropods > Crustaceans)
Genes are placed on KEGG's reference pathway by orthology. The organism may not use every step.

[Genes]
- OXA1L (108674517): mitochondrial inner membrane protein OXA1L isoform X3 [K03217]
- Srp54k (108672124): signal recognition particle 54 kDa protein [K03106; EC 3.6.5.4]
- Sec61alpha (108669852): protein transport protein Sec61 subunit alpha [K10956]
- Trp1 (108670913): translocation protein SEC62 [K12275]
- Sec63 (108680414): translocation protein SEC63 homolog isoform X1 [K09540]
- 108674273: LOW QUALITY PROTEIN: endoplasmic reticulum chaperone BiP-like [K09490; EC 5.6.1.10]
- 108674520: heat shock 70 kDa protein IV-like [K09490; EC 5.6.1.10]
- Srp9 (108682486): signal recognition particle 9 kDa protein [K03109]
- Srp14 (108676484): signal recognition particle 14 kDa protein [K03104]
- Srp72 (108673379): signal recognition particle subunit SRP72 isoform X1 [K03108]
- Srp68 (108672525): signal recognition particle subunit SRP68-like [K03107]
- Srp19 (108672516): signal recognition particle 19 kDa protein [K03105]
- SrpRalpha (108674410): signal recognition particle receptor subunit alpha isoform X1 [K13431]
- SrpRbeta (108680807): signal recognition particle receptor subunit beta-like [K12272]
- 108681909: ATPase ASNA1 homolog [K01551; EC 7.3.2.7, 7.3.-.-]
- 108667382: Golgi to ER traffic protein 4 homolog [K23387]
- 108683121: ubiquitin-like protein 4A [K23388]
- 108680734: large proline-rich protein BAG6 isoform X1 [K23390]
- 108672950: small glutamine-rich tetratricopeptide repeat-containing protein alpha-like [K16365]
- 108671111: guided entry of tail-anchored proteins factor 1 [K22384]
- 108674510: transmembrane protein 208 [K27164]
- Spase12 (108682988): signal peptidase complex subunit 1-like [K12946; EC 3.4.-.-]
- Spase25 (108665479): signal peptidase complex subunit 2 [K12947; EC 3.4.-.-]
- Spase22-23 (108666153): signal peptidase complex subunit 3 [K12948; EC 3.4.-.-]
- twr (108678509): signal peptidase complex catalytic subunit SEC11A [K13280; EC 3.4.21.89]
- 108679567: mitochondrial inner membrane protease subunit 1 [K09647; EC 3.4.21.-]
- 108681890: mitochondrial inner membrane protease subunit 2-like isoform X1 [K09648; EC 3.4.21.-]

This pathway is Protein export - Hyalella azteca.
KEGG pathway hazt03060
Class: Genetic Information Processing > Folding, sorting and degradation
